Organism: Mus musculus
Source: Rat Genome Database disease ontology annotations
Evidence codes: ISO sequence orthology

Genes annotated directly (2):
- Amn (amnionless): ISO from ClinVar PMID:12590260
- Cubn (cubilin): ISO from ClinVar PMID:10080186

Further genes annotated to more specific terms (1):
Cblif

Disease: Imerslund-Grasbeck Syndrome
Identifier: DOID:9006825
Synonyms: IGS
Parent terms: is a vitamin B12 deficiency; is a megaloblastic anemia; is a proteinuria; is a Malabsorption Syndromes
Child terms with annotated genes: Imerslund-Grasbeck Syndrome 1 (3); Imerslund-Grasbeck Syndrome 2 (1)
